# Selenocompound metabolism - Brevundimonas sp. AJA228-03
KEGG pathway brea00450
Organism: Brevundimonas sp. AJA228-03 (Prokaryotes > Bacteria > Alphaproteobacteria > Brevundimonas)
Genes are placed on KEGG's reference pathway by orthology. The organism may not use every step.
Class: Metabolism > Metabolism of other amino acids

[Reactions]
- L-Selenocysteine => L-Alanine + Hydrogen selenide. L-Selenocysteine + Reduced acceptor <=> Hydrogen selenide + L-Alanine + Acceptor (R03599, EC 4.4.1.16). Catalysed by cysteine desulfurase / selenocysteine lyase: HZ989_10380.
- Hydrogen selenide => Selenophosphoric acid. ATP + Hydrogen selenide + H2O <=> AMP + Selenophosphoric acid + Orthophosphate (R03595, EC 2.7.9.3). Catalysed by selenide, water dikinase: selD (HZ989_14165).
- Selenate => Adenylyl selenate. ATP + Selenate <=> Diphosphate + Adenylyl selenate (R04929, EC 2.7.7.4). Catalysed by bifunctional enzyme CysN/CysC: cysC (HZ989_00690); sulfate adenylyltransferase subunit 2: cysD (HZ989_00695).
- Se-Methyl-L-selenocysteine => Methaneselenol. Se-Methyl-L-selenocysteine + H2O <=> Pyruvate + Ammonia + Methaneselenol (R09366, EC 4.4.1.1). Catalysed by cystathionine gamma-lyase: HZ989_07015.
- L-Selenocysteine => L-Selenocystathionine. O-Phosphorylhomoserine + L-Selenocysteine <=> L-Selenocystathionine + Orthophosphate (R04944, EC 2.5.1.48). Catalysed by cystathionine gamma-synthase: metB (HZ989_13870).
- L-Selenocystathionine => Selenohomocysteine. L-Selenocystathionine + H2O <=> Selenohomocysteine + Ammonia + Pyruvate (R04941, EC 4.4.1.13). Catalysed by cysteine-S-conjugate beta-lyase: metC (HZ989_09750).
- Selenohomocysteine => L-Selenomethionine. Selenohomocysteine + 5-Methyltetrahydropteroyltri-L-glutamate <=> L-Selenomethionine + Tetrahydropteroyltri-L-glutamate (R09365, EC 2.1.1.13, 2.1.1.14). Catalysed by 5-methyltetrahydrofolate--homocysteine methyltransferase: HZ989_11085; 5-methyltetrahydropteroyltriglutamate--homocysteine methyltransferase: HZ989_08295.
- L-Selenomethionine => Methaneselenol. L-Selenomethionine + H2O <=> Methaneselenol + Ammonia + 2-Oxobutanoate (R04770, EC 4.4.1.1). Catalysed by cystathionine gamma-lyase: HZ989_07015.
- L-Selenomethionine => Selenomethionyl-tRNA(Met). ATP + L-Selenomethionine + tRNA(Met) <=> AMP + Diphosphate + Selenomethionyl-tRNA(Met) (R04773, EC 6.1.1.10). Catalysed by methionyl-tRNA synthetase: HZ989_06900.
- L-Selenocysteine => L-Selenocystathionine. O-Succinyl-L-homoserine + L-Selenocysteine <=> L-Selenocystathionine + Succinate (R04946, EC 2.5.1.48). Catalysed by cystathionine gamma-synthase: metB.
- Selenite => Hydrogen selenide. Hydrogen selenide + 3 NADP+ + 3 H2O <=> Selenite + 3 NADPH + 5 H+ (R03596, EC 1.8.1.9). Catalysed by thioredoxin reductase (NADPH): trxB (HZ989_14135).
- Methylselenic acid => Methaneselenol. 2 NADPH + 2 H+ + Methylselenic acid <=> 2 NADP+ + 2 H2O + Methaneselenol (R09372, EC 1.8.1.9). Catalysed by thioredoxin reductase (NADPH): trxB.
